Organism: Micromonospora lupini str. Lupac 08. Proteins placed by automatic annotation (unreviewed entries).

Other members. Genes: MILUP08_40647 (I0KVZ0), MILUP08_44064 (I0L5Q0), MILUP08_44073 (I0L5Q9)

Pathway: mycobactin biosynthesis (siderophore biosynthesis) in Micromonospora lupini str. Lupac 08.
